Carbohydrates and related molecules in Phenylobacterium zucineum HLK1
Subsystem of EMBL GEMs Phenylobacterium zucineum HLK1, a genome-scale metabolic model of Phenylobacterium zucineum HLK1. It holds 5 reactions and 3 genes.
The model file names no subsystems; reactions are grouped by the subsystem or pathway that their identifiers have in BiGG, VMH, KEGG or MetaCyc, so a group may be only a fragment of its pathway.

reaction | equation | compartment | EC | gene rule | PMID
FORAMD | H2O + Formamide -> Formate + Ammonium | cytosol | 3.5.1.49 | WP_012520547.1 | -
GLXCBL: Glyoxalate carboligase | 2 Glyoxylate + H+ -> CO2 + 2 Hydroxy 3 oxopropanoate | cytosol | 4.1.1.47 | - | -
HOXPRx: 2 hydroxy 3 oxopropionate reductase  NAD | (R)-Glycerate + NAD+ <-> H+ + NADH + 2 Hydroxy 3 oxopropanoate | cytosol | 1.1.1, 1.1.1.60 | WP_012522239.1 | -
INSCR: Inositol catabolic reactions  lumped | ATP + 2-Inosose -> ADP + Dihydroxyacetone phosphate + 2 H+ + Malonate semialdehyde | cytosol | - | - | -
MLTG6: Maltodextrin glucosidase  dextrin | 2 H2O + Dextrin -> 2 D-Glucose | cytosol | - | WP_012523686.1 | -